Organism: Micromonas commoda
Source: MapMan bin assignment (PLAZA 5.0)

Component (1):
MCO03G543

Component (1):
MCO13G338

MapMan bin: Protein translocation > peroxisome > importomer translocation system > receptor export system > Pex1-Pex6 subcomplex
Identifier: 23.4.1.5.1
Parent bin: Protein translocation > peroxisome > importomer translocation system > receptor export system
Child terms with annotated genes: Protein translocation > peroxisome > importomer translocation system > receptor export system > Pex1-Pex6 subcomplex > component Pex1 (1); Protein translocation > peroxisome > importomer translocation system > receptor export system > Pex1-Pex6 subcomplex > component Pex6 (1)
